Organism: Streptomyces reniochalinae. Proteins placed by automatic annotation (unreviewed entries).

Sub-pathway: AMP from ADP
Step 1 of 1: adenylate kinase (EC 2.7.4.3). Genes: adk (DQ392_10975, A0A367ENM6)
  AMP + ATP = 2 ADP [RHEA:12973]

Sub-pathway: AMP from adenine
Step 1 of 1: adenine phosphoribosyltransferase (EC 2.4.2.7). Genes: apt (DQ392_12710, A0A367ENK6)
  AMP + diphosphate = 5-phospho-alpha-D-ribose 1-diphosphate + adenine [RHEA:16609]

Pathway: AMP biosynthesis via salvage pathway (purine metabolism) in Streptomyces reniochalinae.
